Organism: Micromonospora pisi. Proteins placed by automatic annotation (unreviewed entries).

Sub-pathway: L-leucine from 3-methyl-2-oxobutanoate
Step 1 of 4: 2-isopropylmalate synthase (EC 2.3.3.13). Genes: leuA (BDK92_3874, A0A495JKD5)
  3-methyl-2-oxobutanoate + acetyl-CoA + H2O = (2S)-2-isopropylmalate + CoA + H(+) [RHEA:21524]
Step 2 of 4: 3-isopropylmalate dehydratase (EC 4.2.1.33). Genes: leuD (BDK92_5058, A0A495JNU9), leuC (BDK92_5057, A0A495JP02)
  (2R,3S)-3-isopropylmalate = (2S)-2-isopropylmalate [RHEA:32287]
Step 4 of 4: branched-chain-amino-acid transaminase (EC 2.6.1.42). Genes: BDK92_5022 (A0A495JQJ9)
  L-isoleucine + 2-oxoglutarate = (S)-3-methyl-2-oxopentanoate + L-glutamate [RHEA:24801]
  L-valine + 2-oxoglutarate = 3-methyl-2-oxobutanoate + L-glutamate [RHEA:24813]
  L-leucine + 2-oxoglutarate = 4-methyl-2-oxopentanoate + L-glutamate [RHEA:18321]

Pathway: L-leucine biosynthesis (amino-acid biosynthesis) in Micromonospora pisi.
